ADRM1: predicted functional interactions
Reactome functional interaction network. Organism: Homo sapiens.

ADRM1 has a predicted functional interaction (classifier score) with PSMB8 (0.96), RAD23A (0.93), RAD23B (0.91), UBE3A (0.91), VCP (0.96).